Amino sugar and nucleotide sugar metabolism - Neptunomonas phycophila Scap09
KEGG pathway nphy00520
Organism: Neptunomonas phycophila Scap09 (Prokaryotes > Bacteria > other Gammaproteobacteria > Oceanospirillales)
Derived from the reference map by orthology, which does not show that the pathway is active here.
Only part of this genome's gene assignments is listed here.
Class: Metabolism > Glycan biosynthesis and metabolism

UDP-GlcNAc biosynthesis, prokaryotes, Fru-6P => UDP-GlcNAc (module M00909, complete in this genome)
(1) D-Fructose 6-phosphate => D-Glucosamine 6-phosphate. Reaction R00768.
(2) D-Glucosamine 6-phosphate <=> alpha-D-Glucosamine 1-phosphate. Reaction R02060.
(3) alpha-D-Glucosamine 1-phosphate => N-Acetyl-alpha-D-glucosamine 1-phosphate. Acetyl-CoA + alpha-D-Glucosamine 1-phosphate <=> CoA + N-Acetyl-alpha-D-glucosamine 1-phosphate (R05332, EC 2.3.1.157). Catalysed by bifunctional UDP-N-acetylglucosamine pyrophosphorylase / glucosamine-1-phosphate N-acetyltransferase: glmU (FLM49_17520).
(4) N-Acetyl-alpha-D-glucosamine 1-phosphate => UDP-N-acetyl-alpha-D-glucosamine. UTP + N-Acetyl-alpha-D-glucosamine 1-phosphate <=> Diphosphate + UDP-N-acetyl-alpha-D-glucosamine (R00416, EC 2.7.7.23). Catalysed by bifunctional UDP-N-acetylglucosamine pyrophosphorylase / glucosamine-1-phosphate N-acetyltransferase: glmU.

Further reactions
UDP-glucose <=> UDP-alpha-D-galactose (R00291, EC 5.1.3.2). Catalysed by UDP-glucose 4-epimerase: galE (FLM49_04650).

Modules complete in this genome
UDP-GlcNAc biosynthesis, prokaryotes, Fru-6P => UDP-GlcNAc (M00909)
